Abscisate biosynthesis in Camellia sinensis var. sinensis

Class: Plant hormone biosynthesis. Proteins placed by automatic annotation (unreviewed entries).

Other members. Genes: TEA_012405 (A0A4S4DBY2)
